Organism: Carica papaya
Source: MapMan bin assignment (PLAZA 5.0)

Genes assigned to this bin (1):
- Cpa.g.sc67.56

MapMan bin: Coenzyme metabolism > molybdenum cofactor biosynthesis > modification > molybdopterin sulfurase (ABA3)
Identifier: 7.1.4.1
Parent bin: Coenzyme metabolism > molybdenum cofactor biosynthesis > modification
